Organism: Setaria viridis
Source: MapMan bin assignment (PLAZA 5.0)

Genes assigned to this bin (1):
- LOC117851713 (zinc finger CCCH domain-containing protein 40)

MapMan bin: RNA processing > pre-mRNA splicing > spliceosome-associated non-snRNP MOS4-associated complex (MAC) > associated components > component MAC5
Identifier: 16.2.5.2.1
Parent bin: RNA processing > pre-mRNA splicing > spliceosome-associated non-snRNP MOS4-associated complex (MAC) > associated components
